A KEGG organism pathway
Organism: Duganella dendranthematis (Prokaryotes > Bacteria > Betaproteobacteria > Duganella)
Derived from the reference map by orthology, which does not show that the pathway is active here.

## Reaction sequence 1
Step 1: Acetyl-CoA <=> Acetyl phosphate. Acetyl-CoA + Orthophosphate <=> CoA + Acetyl phosphate (R00230, EC 2.3.1.8). Catalysed by phosphate acetyltransferase: HH213_26205.
Step 2: Acetyl phosphate <=> Acetate. ATP + Acetate <=> ADP + Acetyl phosphate (R00315, EC 2.7.2.1). Catalysed by acetate kinase: HH213_26200.

## Reaction sequence 2 (genes listed for only part of it)
Step 1: Acetyl-CoA => Pyruvate. Reaction R01196 or R10866. No gene is listed for this step.
Step 2: Pyruvate => Phosphoenolpyruvate. ATP + Pyruvate + H2O <=> AMP + Phosphoenolpyruvate + Orthophosphate (R00199, EC 2.7.9.2). Catalysed by pyruvate, water dikinase: ppsA (HH213_27280).
Step 3: Phosphoenolpyruvate => Oxaloacetate. Orthophosphate + Oxaloacetate <=> H2O + Phosphoenolpyruvate + CO2 (R00345, EC 4.1.1.31). Catalysed by phosphoenolpyruvate carboxylase: ppc (HH213_21095).
Step 4: Oxaloacetate => (S)-Malate. (S)-Malate + NAD+ <=> Oxaloacetate + NADH + H+ (R00342, EC 1.1.1.37). Catalysed by malate dehydrogenase: HH213_02585.
Step 5: (S)-Malate <=> Fumarate. (S)-Malate <=> Fumarate + H2O (R01082, EC 4.2.1.2). Catalysed by fumarate hydratase, class I: HH213_18075; fumarate hydratase, class II: fumC (HH213_01345), fumC (HH213_18845).
Step 6: Fumarate <=> Succinate. Quinone + Succinate <=> Hydroquinone + Fumarate (R02164, EC 1.3.5.1). Catalysed by succinate dehydrogenase flavoprotein subunit: HH213_02565; succinate dehydrogenase iron-sulfur subunit: HH213_02560; succinate dehydrogenase cytochrome b subunit: sdhC (HH213_02575); succinate dehydrogenase membrane anchor subunit: sdhD (HH213_02570), HH213_29330.
Step 7: Succinate => Succinyl-CoA. ATP + Succinate + CoA <=> ADP + Orthophosphate + Succinyl-CoA (R00405, EC 6.2.1.5). Catalysed by succinyl-CoA synthetase alpha subunit: sucD (HH213_07815); succinyl-CoA synthetase beta subunit: sucC (HH213_07820).
Step 8: Succinyl-CoA => 2-Oxoglutarate. Reaction R01197. No gene is listed for this step.
Step 9: 2-Oxoglutarate => Isocitrate. Isocitrate + NADP+ <=> 2-Oxoglutarate + CO2 + NADPH + H+ (R00267, EC 1.1.1.42). Catalysed by isocitrate dehydrogenase: icd (HH213_19570), HH213_23845.
Step 10: Isocitrate => cis-Aconitate. Isocitrate <=> cis-Aconitate + H2O (R01900, EC 4.2.1.3). Catalysed by aconitate hydratase: acnA (HH213_02600); aconitate hydratase 2 / 2-methylisocitrate dehydratase: HH213_26720.
Step 11: cis-Aconitate => Citrate. Citrate <=> cis-Aconitate + H2O (R01325, EC 4.2.1.3). Catalysed by aconitate hydratase: acnA; aconitate hydratase 2 / 2-methylisocitrate dehydratase: HH213_26720.
Step 12: Citrate => (3S)-Citryl-CoA. Reaction R01322. No gene is listed for this step.
Step 13: (3S)-Citryl-CoA => Oxaloacetate + Acetyl-CoA. Reaction R00354. No gene is listed for this step.

## Further reactions
  Acetyl-CoA => Malonyl-CoA. ATP + Acetyl-CoA + HCO3- <=> ADP + Orthophosphate + Malonyl-CoA (R00742, EC 6.4.1.2). Catalysed by acetyl-CoA carboxylase, biotin carboxylase subunit: accC (HH213_06715); acetyl-CoA carboxylase carboxyl transferase subunit alpha: HH213_22415; acetyl-CoA carboxylase carboxyl transferase subunit beta: HH213_03170; acetyl-CoA carboxylase biotin carboxyl carrier protein: HH213_06710.
  Acetoacetyl-CoA => Acetyl-CoA. 2 Acetyl-CoA <=> CoA + Acetoacetyl-CoA (R00238, EC 2.3.1.9). Catalysed by acetyl-CoA C-acetyltransferase: HH213_10480, HH213_11850, HH213_24690.
  10-Formyltetrahydrofolate => 5,10-Methenyltetrahydrofolate. 5,10-Methenyltetrahydrofolate + H2O <=> 10-Formyltetrahydrofolate + H+ (R01655, EC 3.5.4.9). Catalysed by methylenetetrahydrofolate dehydrogenase (NADP+) / methenyltetrahydrofolate cyclohydrolase: folD (HH213_04980).
  5,10-Methenyltetrahydrofolate => 5,10-Methylenetetrahydrofolate. 5,10-Methylenetetrahydrofolate + NADP+ <=> 5,10-Methenyltetrahydrofolate + NADPH (R01220, EC 1.5.1.5). Catalysed by methylenetetrahydrofolate dehydrogenase (NADP+) / methenyltetrahydrofolate cyclohydrolase: folD.
  5,10-Methylenetetrahydrofolate => 5-Methyltetrahydrofolate. 5-Methyltetrahydrofolate + NAD+ <=> 5,10-Methylenetetrahydrofolate + NADH + H+ (R07168, EC 1.5.1.54). Catalysed by methylenetetrahydrofolate reductase (NADH): metF (HH213_12580).
  Acetate => Acetyl-CoA. ATP + Acetate + CoA <=> AMP + Diphosphate + Acetyl-CoA (R00235, EC 6.2.1.1). Catalysed by acetyl-CoA synthetase: acs (HH213_18085).

The pathway described above: Carbon fixation pathways in prokaryotes - Duganella dendranthematis
KEGG pathway dug00720
Class: Metabolism > Energy metabolism

## Modules complete in this genome
  Phosphate acetyltransferase-acetate kinase pathway, acetyl-CoA => acetate (M00579)
